Heme O biosynthesis in Melioribacter roseus P3M-2

Class: Porphyrin-containing compound metabolism. Proteins placed by automatic annotation (unreviewed entries).

Sub-pathway: heme O from protoheme
Step 1 of 1: heme o synthase (EC 2.5.1.141). Genes: ctaB (MROS_0034, I6ZW24)
  heme b + (2E,6E)-farnesyl diphosphate + H2O = Fe(II)-heme o + diphosphate [RHEA:28070]
